Valine, leucine and isoleucine degradation in Maritimibacter alkaliphilus HTCC2654
Subsystem of EMBL GEMs Maritimibacter alkaliphilus HTCC2654, a genome-scale metabolic model of Maritimibacter alkaliphilus HTCC2654. It holds 7 reactions and 7 genes.
The model file names no subsystems; reactions are grouped by the subsystem or pathway that their identifiers have in BiGG, VMH, KEGG or MetaCyc, so a group may be only a fragment of its pathway.

- H2O + 2-Methylprop-2-enoyl-CoA -> (S)-3-Hydroxyisobutyryl-CoA in the cytosol. 3-hydroxyacyl-CoA dehydratase (3-hydroxyisobutyryl-CoA) (mitochondria) (EC 4.2.1.17), no gene assigned.
- H2O + Trans-2-Methylbut-2-enoyl-CoA <-> (S)-3-Hydroxy-2-methylbutyryl-CoA in the cytosol. 2 Methylprop 2 enoyl CoA  2 Methylbut 2 enoyl CoA (EC 4.2.1.17), encoded by WP_008330240.1 or WP_008330763.1.
- Nicotinamide adenine dinucleotide + (S)-3-Hydroxy-2-methylbutyryl-CoA <-> H+ + Nicotinamide adenine dinucleotide - reduced + 2-Methyl-3-acetoacetyl-CoA in the cytosol. 3 hydroxyacyl CoA dehydrogenase  2 Methylacetoacetyl CoA (EC 1.1.1.35), no gene assigned.
- Coenzyme A + 2-Methyl-3-acetoacetyl-CoA -> Acetyl-CoA + Propanoyl-CoA in the cytosol. 2-Methylacetyl-CoA thiolase (EC 2.3.1.9), encoded by WP_040885060.1.
- 4-Methyl-2-oxopentanoate + Coenzyme A + Nicotinamide adenine dinucleotide -> CO2 + Nicotinamide adenine dinucleotide - reduced + Isovaleryl-CoA in the cytosol. 2-oxoisovalerate dehydrogenase (acylating; 4-methyl-2-oxopentaoate) (EC 1.2.1.25), encoded by WP_008334658.1 and WP_008334659.1 and WP_008334660.1 and WP_008334661.1.
- 3-Methyl-2-oxobutanoate + Coenzyme A + Nicotinamide adenine dinucleotide -> CO2 + Nicotinamide adenine dinucleotide - reduced + Isobutyryl-CoA in the cytosol. 2-oxoisovalerate dehydrogenase (acylating; 3-methyl-2-oxobutanoate) (EC 1.2.1.25), encoded by WP_008334658.1 and WP_008334659.1 and WP_008334660.1 and WP_008334661.1.
- (S)-3-Methyl-2-oxopentanoate + Coenzyme A + Nicotinamide adenine dinucleotide -> CO2 + Nicotinamide adenine dinucleotide - reduced + 2-Methylbutanoyl-CoA in the cytosol. 2-oxoisovalerate dehydrogenase (acylating; 3-methyl-2-oxopentanoate) (EC 1.2.1.25), encoded by WP_008334658.1 and WP_008334659.1 and WP_008334660.1 and WP_008334661.1.